# Propanoate metabolism - Clostridium botulinum B1 Okra
KEGG pathway cbb00640
Organism: Clostridium botulinum B1 Okra (Prokaryotes > Bacteria > Clostridia > Clostridium)
Genes are placed on KEGG's reference pathway by orthology. The organism may not use every step.
Class: Metabolism > Carbohydrate metabolism

## Reactions
  Propanoyl-CoA <=> Propenoyl-CoA. Electron-transferring flavoprotein + Propanoyl-CoA <=> Reduced electron-transferring flavoprotein + Propenoyl-CoA (R04432, EC 1.3.8.1). Catalysed by butyryl-CoA dehydrogenase: bcd (CLD_1332).
  (Z)-But-2-ene-1,2,3-tricarboxylate <=> (2S,3R)-3-Hydroxybutane-1,2,3-tricarboxylate. (2S,3R)-3-Hydroxybutane-1,2,3-tricarboxylate <=> (Z)-But-2-ene-1,2,3-tricarboxylate + H2O (R04425, EC 4.2.1.99). Catalysed by aconitate hydratase A / 2-methylisocitrate dehydratase: CLD_0325.
  Propanoyl phosphate <=> Propanoyl-CoA. Propanoyl-CoA + Orthophosphate <=> Propanoyl phosphate + CoA (R00921, EC 2.3.1.8). Catalysed by phosphate acetyltransferase: pta (CLD_2180).
  2-Oxobutanoate <=> Propanoyl-CoA. 2-Oxobutanoate + CoA <=> Propanoyl-CoA + Formate (R06987, EC 2.3.1.54). Catalysed by formate C-acetyltransferase: pfl (CLD_1316).
  Enzyme N6-(dihydrolipoyl)lysine => Enzyme N6-(lipoyl)lysine. Enzyme N6-(dihydrolipoyl)lysine + NAD+ <=> Enzyme N6-(lipoyl)lysine + NADH + H+ (R07618, EC 1.8.1.4). Catalysed by dihydrolipoyl dehydrogenase: CLD_0066, acoL (CLD_2921).
  Propanoate <=> Propanoyl phosphate. ATP + Propanoate <=> ADP + Propanoyl phosphate (R01353, EC 2.7.2.1). Catalysed by acetate kinase: ackA (CLD_2181).
  Acetyl-CoA => Malonyl-CoA. ATP + Acetyl-CoA + HCO3- <=> ADP + Orthophosphate + Malonyl-CoA (R00742, EC 6.4.1.2). Catalysed by acetyl-CoA carboxylase, biotin carboxylase subunit: accC (CLD_0890); acetyl-CoA carboxylase carboxyl transferase subunit alpha: accA (CLD_0892); acetyl-CoA carboxylase carboxyl transferase subunit beta: accD (CLD_0891); acetyl-CoA carboxylase biotin carboxyl carrier protein: accB (CLD_0888).
  2-Hydroxybutanoic acid <=> 2-Oxobutanoate. 2-Hydroxybutanoic acid + NAD+ <=> 2-Oxobutanoate + NADH + H+ (R01000, EC 1.1.1.27). Catalysed by L-lactate dehydrogenase: ldh (CLD_3035).
  Hydroxyacetone => Propane-1,2-diol. Propane-1,2-diol + NAD+ <=> Hydroxyacetone + NADH + H+ (R10717, EC 1.1.1.6). Catalysed by glycerol dehydrogenase: CLD_2625, dhaD (CLD_3589).
  (S)-Lactaldehyde <=> Methylglyoxal. (S)-Lactaldehyde + NADP+ <=> Methylglyoxal + NADPH + H+ (R02260, EC 1.1.1.283). Catalysed by methylglyoxal/glyoxal reductase: CLD_3583.
  (S)-Lactaldehyde <=> Methylglyoxal. (S)-Lactaldehyde + NAD+ <=> Methylglyoxal + NADH + H+ (R10715, EC 1.1.1.6). Catalysed by glycerol dehydrogenase: CLD_2625, dhaD.
